Organism: Paraburkholderia phytofirmans PsJN. Proteins placed by automatic annotation (unreviewed entries).

Member: UDP-glucose 4-epimerase (EC 5.1.3.2). Genes: Bphyt_0916 (B2T0N3), Bphyt_1500 (B2T2V3)
  UDP-alpha-D-glucose = UDP-alpha-D-galactose [RHEA:22168]

Pathway: galactose metabolism (carbohydrate metabolism) in Paraburkholderia phytofirmans PsJN.
